Reactions with no subsystem in Succinatimonas sp. UBA2849 & sp. CAG:777 (metagenomic species pangenome msp_0656) (part 1 of 3)
Subsystem of Gut microbiome atlas model msp_0656, a genome-scale metabolic model of Succinatimonas sp. UBA2849 & sp. CAG:777 (metagenomic species pangenome msp_0656). It holds 490 reactions.

reaction | equation | compartment | EC | gene rule | PMID
rxn00106: Triphosphate phosphohydrolase | Phosphate + PPi → H2O + Triphosphate | cytosol | 3.6.1.25, 3.6.1.1 | - | -
rxn00104: ATP:polyphosphate phosphotransferase | ADP + H+ + Triphosphate → ATP + PPi | cytosol | 2.7.4.1 | - | -
rxn10052: adenylate kinase (Inorganic triphosphate) | AMP + H+ + Triphosphate ⇌ ADP + PPi | cytosol | 2.7.4.3 | - | -
rxn00137: Adenosine 3',5'-bisphosphate 3'(2')-phosphohydrolase | H2O + Adenosine 3-5-bisphosphate → Phosphate + AMP + H+ | cytosol | 3.1.3.7 | - | -
rxn00231: Acetamide amidohydrolase | H2O + Acetamide → NH3 + Acetate | cytosol | 3.5.1.4 | - | -
rxn00547: ATP:D-fructose 6-phosphotransferase | ATP + D-Fructose → ADP + D-fructose-6-phosphate | cytosol | 2.7.1.1, 2.7.1.4 | - | -
rxn00554: CTP:D-fructose-6-phosphate 1-phosphotransferase | CTP + D-fructose-6-phosphate → CDP + D-fructose-1,6-bisphosphate | cytosol | 2.7.1.11 | - | -
rxn00411: CTP:pyruvate O2-phosphotransferase | Phosphoenolpyruvate + CDP → Pyruvate + CTP | cytosol | 2.7.1.40 | - | -
rxn00950: Cystathionine L-homocysteine-lyase (deaminating) | H2O + Cystathionine ⇌ NH3 + Pyruvate + Homocysteine | cytosol | 4.4.1.8 | - | -
rxn01645: L-2,4-Diaminobutanoate:pyruvate aminotransferase | Pyruvate + L-2,4-Diaminobutyrate ⇌ L-Alanine + L-Aspartate4-semialdehyde | cytosol | 2.6.1.46 | - | -
rxn02875: N-Acetylmuramoyl-Ala amidohydrolase | H2O + N-Acetylmuramoyl-Ala ⇌ L-Alanine + N-Acetyl-D-muramoate | cytosol | 3.5.1.28 | - | -
rxn09521: g-glutamyltransferase | L-Alanine + GSH ⇌ Cys-Gly + 5-L-Glutamyl-L-alanine | cytosol | 2.3.2.2 | - | -
rxn14346: N-Acetylmuramoyl-Ala amidohydrolase | H2O + N-Acetylmuramoyl-Ala ⇌ L-Alanine + N-Acetylmuramate | cytosol | 3.5.1.28 | - | -
Biomass_Bacteria | 54.613 H2O + 59.98 ATP + 0.001787 NAD + 4.5e-05 NADH + 0.000335 NADPH + 0.000112 NADP + 0.000168 CoA + 0.01128 NH3 + 0.000223 FAD + 0.000223 Pyridoxal phosphate + 0.000223 S-Adenosyl-L-methionine + 0.000279 Acetyl-CoA + 0.2557 L-Glutamate + 0.000223 Heme + 0.003008 Mn2+ + 0.5953 Glycine + 0.003008 Zn2+ + 0.4991 L-Alanine + 0.2091 GTP + 0.3334 L-Lysine + 0.2342 L-Aspartate + 0.000223 GSH + 0.00376 Sulfate + 0.2874 L-Arginine + 0.1298 CTP + 0.2557 L-Glutamine + 0.2097 L-Serine + 0.000223 TPP + 0.003008 Cu2+ + 0.1493 L-Methionine + 0.1401 UTP + 0.004512 Ca2+ + 0.05523 L-Tryptophan + 0.18 L-Phenylalanine + 0.134 L-Tyrosine + 3.1e-05 Malonyl-CoA + 9.8e-05 Succinyl-CoA + 0.08899 L-Cysteine + 0.000223 Tetrahydrofolate + 0.004512 Cl- + 0.4378 L-Leucine + 0.02481 dATP + 0.03327 Putrescine + 0.0921 L-Histidine + 0.000223 5-10-Methylenetetrahydrofolate + 0.2148 L-Proline + 0.2342 L-Asparagine + 0.003008 Co2+ + 0.4119 L-Valine + 0.2465 L-Threonine + 0.000223 10-Formyltetrahydrofolate + 0.000223 Chorismate + 0.000223 Riboflavin + 0.02561 dGTP + 0.007519 Mg + 0.006744 Spermidine + 0.2823 L-Isoleucine + 0.000223 5-Methyltetrahydrofolate + 0.02561 dCTP + 0.02481 TTP + 0.000223 Siroheme + 5.5e-05 Bactoprenyl diphosphate + 0.006767 Fe2+ + 0.006767 fe3 + 0.001345 two linked disacharide tripeptide murein units (uncrosslinked, middle of chain) + 0.000605 two disacharide linked murein units, tripeptide crosslinked tetrapeptide (A2pm->D-ala) (middle of chain) + 0.005381 two linked disacharide tetrapeptide murein units (uncrosslinked, middle of chain) + 0.005448 two disacharide linked murein units, tetrapeptide corsslinked tetrapeptide (A2pm->D-ala) (middle of chain) + 0.000673 three disacharide linked murein units (tetrapeptide crosslinked tetrapeptide (A2pm->D-ala) & tetrapeptide corsslinked tetrapeptide (A2pm->D-ala)) (middle of chain) → 59.81 ADP + 58.8062 Phosphate + 0.7498 PPi + 59.81 H+ + Biomass | cytosol | - | - | -
rxn02185: 2-Acetolactate pyruvate-lyase (carboxylating) | TPP + ALCTT ⇌ Pyruvate + 2-Hydroxyethyl-ThPP | cytosol | 2.2.1.6 | - | -
rxn05938 | CoA + Pyruvate + Oxidizedferredoxin → CO2 + Acetyl-CoA + H+ + Reducedferredoxin | cytosol | 1.2.7.1 | - | -
rxn01133: Acetyl-CoA:maltose O-acetyltransferase | Acetyl-CoA + Maltose → CoA + Acetyl-maltose | cytosol | 2.3.1.79 | - | -
rxn01998: dTDP-4-acetamido-4,6-dideoxy-D-glucose:2-oxoglutarate | CoA + 2-Oxoglutarate + H+ + dTDP-4-acetamido-4,6-dideoxy-D-glucose ⇌ Acetyl-CoA + L-Glutamate + dTDP-4-oxo-6-deoxy-D-glucose | cytosol | 2.6.1.33 | - | -
rxn02199: Acetyl-CoA:chloramphenicol O3-acetyltransferase | Acetyl-CoA + Chloramphenicol → CoA + Chloramphenicol 3-acetate | cytosol | 2.3.1.28 | - | -
rxn05291: KAS8 | 14 NADPH + Acetyl-CoA + 20 H+ + 7 Malonyl-CoA → 6 H2O + 14 NADP + 8 CoA + 7 CO2 + Palmitate | cytosol | 2.3.1.41 | - | -
rxn05744: b-ketoacyl synthetase (n-C14:0) | 12 NADPH + Acetyl-CoA + 17 H+ + 6 Malonyl-CoA → 5 H2O + 12 NADP + 7 CoA + 6 CO2 + Myristic acid | cytosol | 2.3.1.41 | - | -
rxn06660: Acetyl-CoA:2-deoxystreptamine-antibiotic N3'-acetyltransferase | Acetyl-CoA + 2-Deoxystreptamine antibiotic → CoA + N3'-Acetyl-2-deoxystreptamine antibiotic | cytosol | 2.3.1.81 | - | -
rxn06673: Acetyl-CoA:carbon-dioxide ligase (ADP-forming) | Acetyl-CoA + Carboxybiotin-carboxyl-carrier protein → Malonyl-CoA + Holo-[carboxylase] | cytosol | 6.4.1.2 | - | -
rxn05274: KAS1 | 10 NADPH + 14 H+ + 5 Malonyl-CoA + Isobutyryl-CoA → 4 H2O + 10 NADP + 6 CoA + 5 CO2 + fa1 | cytosol | 2.3.1.41 | - | -
rxn05247: FACOAL140(ISO) | ATP + CoA + H+ + fa1 → PPi + AMP + fa1coa | cytosol | 6.2.1.3 | - | -
rxn05269: G3POA_BS | Glycerol-3-phosphate + 0.1 Palmitoyl-CoA + 0.03 strcoa + 0.03 Myristoyl-CoA + 0.07 fa11coa + 0.17 fa12coa + 0.01 fa1coa + 0.2 fa3coa + 0.34 fa4coa + 0.05 fa6coa ⇌ CoA + 0.01 1ag3p_BS | cytosol | 2.3.1.15 | - | -
rxn10410: glycerol-3-phosphate O-acyltransferase | Glycerol-3-phosphate + 0.1 Palmitoyl-CoA + 0.03 strcoa + 0.03 Myristoyl-CoA + 0.07 Iso-C17:0 CoA + 0.17 Anteiso-C17:0 CoA + 0.01 Iso-C14:0 CoA + 0.2 Iso-C15:0 CoA + 0.34 Anteiso-C15:0 CoA + 0.05 Iso-C16:0 CoA ⇌ CoA + 0.01 1ag3p_BS | cytosol | 2.3.1.15 | - | -
rxn10207: isotetradecanoyl-glycerol-3-phosphate O-acyltransferase | Glycerol-3-phosphate + fa1coa → CoA + 1-isotetradecanoyl-sn-glycerol 3-phosphate | cytosol | 2.3.1.15 | - | -
rxn10216: isotetradecanoyl-1-acylglycerol-3-phosphate O-acyltransferase | fa1coa + 1-isotetradecanoyl-sn-glycerol 3-phosphate → CoA + 1,2-diisotetradecanoyl-sn-glycerol 3-phosphate | cytosol | 2.3.1.51 | - | -
rxn10222: isotetradecanoyl-phosphatidate cytidylyltransferase | CTP + 1,2-diisotetradecanoyl-sn-glycerol 3-phosphate ⇌ PPi + CDP-1,2-diisotetradecanoylglycerol | cytosol | 2.7.7.41 | - | -
rxn10228: isotetradecanoyl-CDPdiacylglycerol-serine O-phosphatidyltransferase | L-Serine + CDP-1,2-diisotetradecanoylglycerol → CMP + H+ + Diisotetradecanoylphosphatidylserine | cytosol | 2.7.8.8 | - | -
rxn10261: isotetradecanoyl-CDPdiacylglycerol:sn-glycerol-3-phosphate 3-phosphatidyltransferase | Glycerol-3-phosphate + CDP-1,2-diisotetradecanoylglycerol → CMP + Diisotetradecanoylphosphatidylglycerophosphate | cytosol | 2.7.8.5 | - | -
rxn10267: isotetradecanoyl-Phosphatidylglycerophosphate phosphohydrolase | H2O + Diisotetradecanoylphosphatidylglycerophosphate → Phosphate + H+ + Diisotetradecanoylphosphatidylglycerol | cytosol | 3.1.3.27 | - | -
rxn10404: fatty-acid--CoA ligase (Iso-C14:0) | ATP + CoA + H+ + fa1 → PPi + AMP + Iso-C14:0 CoA | cytosol | 6.2.1.3 | - | -
rxn05275: KAS11 | 12 NADPH + 17 H+ + 6 Malonyl-CoA + Isovaleryl-CoA → 5 H2O + 12 NADP + 7 CoA + 6 CO2 + fa11 | cytosol | 2.3.1.41 | - | -
rxn05252: FACOAL170(ISO) | ATP + CoA + H+ + fa11 → PPi + AMP + fa11coa | cytosol | 6.2.1.3 | - | -
rxn10205: isoheptadecanoyl-glycerol-3-phosphate O-acyltransferase | Glycerol-3-phosphate + fa11coa → CoA + 1-isoheptadecanoyl-sn-glycerol 3-phosphate | cytosol | 2.3.1.15 | - | -
rxn10214: isoheptadecanoyl-1-acylglycerol-3-phosphate O-acyltransferase | fa11coa + 1-isoheptadecanoyl-sn-glycerol 3-phosphate → CoA + 1,2-diisoheptadecanoyl-sn-glycerol 3-phosphate | cytosol | 2.3.1.51 | - | -
rxn10220: isoheptadecanoyl-phosphatidate cytidylyltransferase | CTP + 1,2-diisoheptadecanoyl-sn-glycerol 3-phosphate ⇌ PPi + CDP-1,2-diisoheptadecanoylglycerol | cytosol | 2.7.7.41 | - | -
rxn10226: isoheptadecanoyl-CDPdiacylglycerol-serine O-phosphatidyltransferase | L-Serine + CDP-1,2-diisoheptadecanoylglycerol → CMP + H+ + Diisoheptadecanoylphosphatidylserine | cytosol | 2.7.8.8 | - | -
rxn10259: isoheptadecanoyl-CDPdiacylglycerol:sn-glycerol-3-phosphate 3-phosphatidyltransferase | Glycerol-3-phosphate + CDP-1,2-diisoheptadecanoylglycerol → CMP + Diisoheptadecanoylphosphatidylglycerophosphate | cytosol | 2.7.8.5 | - | -
rxn10265: isoheptadecanoyl-Phosphatidylglycerophosphate phosphohydrolase | H2O + Diisoheptadecanoylphosphatidylglycerophosphate → Phosphate + H+ + Diisoheptadecanoylphosphatidylglycerol | cytosol | 3.1.3.27 | - | -
rxn10409: fatty-acid--CoA ligase (Iso-C17:0) | ATP + CoA + H+ + fa11 → PPi + AMP + Iso-C17:0 CoA | cytosol | 6.2.1.3 | - | -
rxn05276: KAS12 | 12 NADPH + 17 H+ + 6 Malonyl-CoA + 2-Methylbutyryl-CoA → 5 H2O + 12 NADP + 7 CoA + 6 CO2 + fa12 | cytosol | 2.3.1.41 | - | -
rxn05251: FACOAL170(anteiso) | ATP + CoA + H+ + fa12 → PPi + AMP + fa12coa | cytosol | 6.2.1.3 | - | -
rxn10206: anteisoheptadecanoyl-glycerol-3-phosphate O-acyltransferase | Glycerol-3-phosphate + fa12coa → CoA + 1-anteisoheptadecanoyl-sn-glycerol 3-phosphate | cytosol | 2.3.1.15 | - | -
rxn10215: anteisoheptadecanoyl-1-acylglycerol-3-phosphate O-acyltransferase | fa12coa + 1-anteisoheptadecanoyl-sn-glycerol 3-phosphate → CoA + 1,2-dianteisoheptadecanoyl-sn-glycerol 3-phosphate | cytosol | 2.3.1.51 | - | -
rxn10221: anteisoheptadecanoyl-phosphatidate cytidylyltransferase | CTP + 1,2-dianteisoheptadecanoyl-sn-glycerol 3-phosphate ⇌ PPi + CDP-1,2-dianteisoheptadecanoylglycerol | cytosol | 2.7.7.41 | - | -
rxn10227: anteisoheptadecanoyl-CDPdiacylglycerol-serine O-phosphatidyltransferase | L-Serine + CDP-1,2-dianteisoheptadecanoylglycerol → CMP + H+ + Dianteisoheptadecanoylphosphatidylserine | cytosol | 2.7.8.8 | - | -
rxn10260: anteisoheptadecanoyl-CDPdiacylglycerol:sn-glycerol-3-phosphate 3-phosphatidyltransferase | Glycerol-3-phosphate + CDP-1,2-dianteisoheptadecanoylglycerol → CMP + Dianteisoheptadecanoylphosphatidylglycerophosphate | cytosol | 2.7.8.5 | - | -
rxn10266: anteisoheptadecanoyl-Phosphatidylglycerophosphate phosphohydrolase | H2O + Dianteisoheptadecanoylphosphatidylglycerophosphate → Phosphate + H+ + Dianteisoheptadecanoylphosphatidylglycerol | cytosol | 3.1.3.27 | - | -
rxn10408: fatty-acid--CoA ligase (anteiso-C17:0) | ATP + CoA + H+ + fa12 → PPi + AMP + Anteiso-C17:0 CoA | cytosol | 6.2.1.3 | - | -
rxn05278: KAS3 | 10 NADPH + 14 H+ + 5 Malonyl-CoA + Isovaleryl-CoA → 4 H2O + 10 NADP + 6 CoA + 5 CO2 + fa3 | cytosol | 2.3.1.41 | - | -
rxn05249: FACOAL150(ISO) | ATP + CoA + H+ + fa3 → PPi + AMP + fa3coa | cytosol | 6.2.1.3 | - | -
rxn10208: isopentadecanoyl-glycerol-3-phosphate O-acyltransferase | Glycerol-3-phosphate + fa3coa → CoA + 1-isopentadecanoyl-sn-glycerol 3-phosphate | cytosol | 2.3.1.15 | - | -
rxn10217: isopentadecanoyl-1-acylglycerol-3-phosphate O-acyltransferase | fa3coa + 1-isopentadecanoyl-sn-glycerol 3-phosphate → CoA + 1,2-diisopentadecanoyl-sn-glycerol 3-phosphate | cytosol | 2.3.1.51 | - | -
rxn10223: isopentadecanoyl-phosphatidate cytidylyltransferase | CTP + 1,2-diisopentadecanoyl-sn-glycerol 3-phosphate ⇌ PPi + CDP-1,2-diisopentadecanoylglycerol | cytosol | 2.7.7.41 | - | -
rxn10229: isopentadecanoyl-CDPdiacylglycerol-serine O-phosphatidyltransferase | L-Serine + CDP-1,2-diisopentadecanoylglycerol → CMP + H+ + Diisopentadecanoylphosphatidylserine | cytosol | 2.7.8.8 | - | -
rxn10262: isopentadecanoyl-CDPdiacylglycerol:sn-glycerol-3-phosphate 3-phosphatidyltransferase | Glycerol-3-phosphate + CDP-1,2-diisopentadecanoylglycerol → CMP + Diisopentadecanoylphosphatidylglycerophosphate | cytosol | 2.7.8.5 | - | -
rxn10268: isopentadecanoyl-Phosphatidylglycerophosphate phosphohydrolase | H2O + Diisopentadecanoylphosphatidylglycerophosphate → Phosphate + H+ + Diisopentadecanoylphosphatidylglycerol | cytosol | 3.1.3.27 | - | -
rxn10406: fatty-acid--CoA ligase (Iso-C15:0) | ATP + CoA + H+ + fa3 → PPi + AMP + Iso-C15:0 CoA | cytosol | 6.2.1.3 | - | -
rxn05279: KAS4 | 10 NADPH + 14 H+ + 5 Malonyl-CoA + 2-Methylbutyryl-CoA → 4 H2O + 10 NADP + 6 CoA + 5 CO2 + fa4 | cytosol | 2.3.1.41 | - | -
rxn05248: FACOAL150(anteiso) | ATP + CoA + H+ + fa4 → PPi + AMP + fa4coa | cytosol | 6.2.1.3 | - | -
rxn10209: anteisopentadecanoyl-glycerol-3-phosphate O-acyltransferase | Glycerol-3-phosphate + fa4coa → CoA + 1-anteisopentadecanoyl-sn-glycerol 3-phosphate | cytosol | 2.3.1.15 | - | -
rxn10218: anteisopentadecanoyl-1-acylglycerol-3-phosphate O-acyltransferase | fa4coa + 1-anteisopentadecanoyl-sn-glycerol 3-phosphate → CoA + 1,2-dianteisopentadecanoyl-sn-glycerol 3-phosphate | cytosol | 2.3.1.51 | - | -
rxn10224: anteisopentadecanoyl-phosphatidate cytidylyltransferase | CTP + 1,2-dianteisopentadecanoyl-sn-glycerol 3-phosphate ⇌ PPi + CDP-1,2-dianteisopentadecanoylglycerol | cytosol | 2.7.7.41 | - | -
rxn10230: anteisopentadecanoyl-CDPdiacylglycerol-serine O-phosphatidyltransferase | L-Serine + CDP-1,2-dianteisopentadecanoylglycerol → CMP + H+ + Dianteisopentadecanoylphosphatidylserine | cytosol | 2.7.8.8 | - | -
rxn10263: anteisopentadecanoyl-CDPdiacylglycerol:sn-glycerol-3-phosphate 3-phosphatidyltransferase | Glycerol-3-phosphate + CDP-1,2-dianteisopentadecanoylglycerol → CMP + Dianteisopentadecanoylphosphatidylglycerophosphate | cytosol | 2.7.8.5 | - | -
rxn10269: anteisopentadecanoyl-Phosphatidylglycerophosphate phosphohydrolase | H2O + Dianteisopentadecanoylphosphatidylglycerophosphate → Phosphate + H+ + Dianteisopentadecanoylphosphatidylglycerol | cytosol | 3.1.3.27 | - | -
rxn10405: fatty-acid--CoA ligase (anteiso-C15:0) | ATP + CoA + H+ + fa4 → PPi + AMP + Anteiso-C15:0 CoA | cytosol | 6.2.1.3 | - | -
rxn05280: KAS6 | 12 NADPH + 17 H+ + 6 Malonyl-CoA + Isobutyryl-CoA → 5 H2O + 12 NADP + 7 CoA + 6 CO2 + fa6 | cytosol | 2.3.1.41 | - | -
rxn05250: FACOAL160(ISO) | ATP + CoA + H+ + fa6 → PPi + AMP + fa6coa | cytosol | 6.2.1.3 | - | -
rxn10210: isohexadecanoyl-glycerol-3-phosphate O-acyltransferase | Glycerol-3-phosphate + fa6coa → CoA + 1-isohexadecanoyl-sn-glycerol 3-phosphate | cytosol | 2.3.1.15 | - | -
rxn10219: isohexadecanoyl-1-acylglycerol-3-phosphate O-acyltransferase | fa6coa + 1-isohexadecanoyl-sn-glycerol 3-phosphate → CoA + 1,2-diisohexadecanoyl-sn-glycerol 3-phosphate | cytosol | 2.3.1.51 | - | -
rxn10225: isohexadecanoyl-phosphatidate cytidylyltransferase | CTP + 1,2-diisohexadecanoyl-sn-glycerol 3-phosphate ⇌ PPi + CDP-1,2-diisohexadecanoylglycerol | cytosol | 2.7.7.41 | - | -
rxn10231: isohexadecanoyl-CDPdiacylglycerol-serine O-phosphatidyltransferase | L-Serine + CDP-1,2-diisohexadecanoylglycerol → CMP + H+ + Diisohexadecanoylphosphatidylserine | cytosol | 2.7.8.8 | - | -
rxn10264: isohexadecanoyl-CDPdiacylglycerol:sn-glycerol-3-phosphate 3-phosphatidyltransferase | Glycerol-3-phosphate + CDP-1,2-diisohexadecanoylglycerol → CMP + Diisohexadecanoylphosphatidylglycerophosphate | cytosol | 2.7.8.5 | - | -
rxn10270: isohexadecanoyl-Phosphatidylglycerophosphate phosphohydrolase | H2O + Diisohexadecanoylphosphatidylglycerophosphate → Phosphate + H+ + Diisohexadecanoylphosphatidylglycerol | cytosol | 3.1.3.27 | - | -
rxn10407: fatty-acid--CoA ligase (Iso-C16:0) | ATP + CoA + H+ + fa6 → PPi + AMP + Iso-C16:0 CoA | cytosol | 6.2.1.3 | - | -
rxn10026: b-ketoacyl synthetase (Anteiso-C17:1) | 11 NADPH + 16 H+ + 6 Malonyl-CoA + 2-Methylbutyryl-CoA ⇌ 5 H2O + 11 NADP + 7 CoA + 6 CO2 + Fatty acid (Anteiso-C17:1) | cytosol | 2.3.1.41 | - | -
rxn10020: fatty-acid--CoA ligase (anteiso-C17:1) | ATP + CoA + Fatty acid (Anteiso-C17:1) → PPi + AMP + Anteiso-C17:1 CoA | cytosol | 6.2.1.3 | - | -
rxn10029: b-ketoacyl synthetase (n-C18:0) | 16 NADPH + Acetyl-CoA + 23 H+ + 8 Malonyl-CoA → 7 H2O + 16 NADP + 9 CoA + 8 CO2 + ocdca | cytosol | 2.3.1.41 | - | -
rxn08454: fatty-acid-CoA ligase (octadecanoate transport via vectoral Co-A coupling) | ATP + CoA + H+ + ocdca → PPi + AMP + strcoa | cytosol | 6.2.1.3 | - | -
rxn10213: stearoyl-1-acylglycerol-3-phosphate O-acyltransferase | strcoa + 1-octadecanoyl-sn-glycerol 3-phosphate → CoA + 1,2-dioctadecanoyl-sn-glycerol 3-phosphate | cytosol | 2.3.1.51 | - | -
rxn08311: CDP-diacylglycerol synthetase (n-C18:0) | CTP + 1,2-dioctadecanoyl-sn-glycerol 3-phosphate ⇌ PPi + CDP-1,2-dioctadecanoylglycerol | cytosol | 2.7.7.41 | - | -
rxn09113: Phosphatidylglycerol synthase (n-C18:0) | Glycerol-3-phosphate + CDP-1,2-dioctadecanoylglycerol ⇌ CMP + Phosphatidylglycerophosphate dioctadecanoyl | cytosol | 2.7.8.5 | - | -
rxn09106: phosphatidylglycerol phosphate phosphatase (n-C18:0) | H2O + Phosphatidylglycerophosphate dioctadecanoyl → Phosphate + H+ + Phosphatidylglycerol dioctadecanoyl | cytosol | 3.1.3.27 | - | -
rxn09210: Phosphatidylserine syntase (n-C18:0) | L-Serine + CDP-1,2-dioctadecanoylglycerol → CMP + H+ + phosphatidylserine dioctadecanoyl | cytosol | 2.7.8.8 | - | -
rxn09202: Phosphatidylserine decarboxylase (n-C18:0) | 2 H+ + phosphatidylserine dioctadecanoyl ⇌ CO2 + phosphatidylethanolamine dioctadecanoyl | cytosol | 4.1.1.65 | - | -
rxn10030: b-ketoacyl synthetase (n-C18:1) | 15 NADPH + Acetyl-CoA + 22 H+ + 8 Malonyl-CoA → 7 H2O + 15 NADP + 9 CoA + 8 CO2 + octadecenoate | cytosol | 2.3.1.41 | - | -
rxn08455: fatty-acid-CoA ligase (octadecenoate transport via vectoral Co-A coupling) | ATP + CoA + H+ + octadecenoate → PPi + AMP + Octadecenoyl-CoA | cytosol | 6.2.1.3 | - | -
rxn10034: b-ketoacyl synthetase (Iso-C16:1) | 11 NADPH + 16 H+ + 6 Malonyl-CoA + Isobutyryl-CoA ⇌ 5 H2O + 11 NADP + 7 CoA + 6 CO2 + Fatty acid (Iso-C16:1) | cytosol | 2.3.1.41 | - | -
rxn10019: fatty-acid--CoA ligase (Iso-C16:1) | ATP + CoA + Fatty acid (Iso-C16:1) → PPi + AMP + Iso-C16:1 CoA | cytosol | 6.2.1.3 | - | -
rxn10036: b-ketoacyl synthetase (n-C16:1) | 13 NADPH + Acetyl-CoA + 19 H+ + 7 Malonyl-CoA → 6 H2O + 13 NADP + 8 CoA + 7 CO2 + hexadecenoate | cytosol | 2.3.1.41 | - | -
rxn08453: fatty-acid-CoA ligase (hexadecenoate transport via vectoral Co-A coupling) | ATP + CoA + H+ + hexadecenoate → PPi + AMP + Hexadecenoyl-CoA | cytosol | 6.2.1.3 | - | -
rxn10038: b-ketoacyl synthetase (Iso-C17:1) | 11 NADPH + 16 H+ + 6 Malonyl-CoA + Isovaleryl-CoA ⇌ 5 H2O + 11 NADP + 7 CoA + 6 CO2 + Fatty acid (Iso-C17:1) | cytosol | 2.3.1.41 | - | -
rxn10021: fatty-acid--CoA ligase (Iso-C17:1) | ATP + CoA + Fatty acid (Iso-C17:1) → PPi + AMP + Iso-C17:1 CoA | cytosol | 6.2.1.3 | - | -
rxn06672: biotin-carboxyl-carrier-protein:carbon-dioxide ligase (ADP-forming) | ATP + H2CO3 + Holo-[carboxylase] ⇌ ADP + Phosphate + H+ + Carboxybiotin-carboxyl-carrier protein | cytosol | 6.3.4.14 | - | -
rxn08607: D-glucose O-acetyltransferase | Acetyl-CoA + D-Glucose → CoA + 6-Acetyl-D-glucose | cytosol | 2.3.1.79 | - | -
rxn09265: Spermidine acetyltransferase (N8) | Acetyl-CoA + Spermidine → CoA + H+ + N8-Acetylspermidine | cytosol | 2.3.1.57 | - | -
rxn09949: Spermidine acetyltransferase (spermine) | 2 Acetyl-CoA + Spermine → 2 CoA + 2 H+ + N1,N12-Diacetylspermine | cytosol | 2.3.1.57 | - | -
rxn11984: Acetyl-CoA:histone acetyltransferase | Acetyl-CoA + Histone-L-lysine → CoA + Acetylhistone | cytosol | 2.3.1.48 | - | -
rxn12676: Enoyl-CoA hydratase/aldolase | H2O + 4-Coumaroyl-CoA ⇌ Acetyl-CoA + p-Hydroxybenzaldehyde | cytosol | - | - | -
rxn13207: 4-hydroxybenzoyl-CoA formation | H2O + NAD + CoA + 4-Coumaroyl-CoA ⇌ NADH + Acetyl-CoA + H+ + 4-hydroxybenoyl-CoA | cytosol | - | - | -
rxn14279: acetyl-CoA:phosphinothricin N-acetyltransferase | Acetyl-CoA + Phosphinothricin ⇌ CoA + N-Acetylphinothricin | cytosol | 2.3.1.183 | - | -
rxn13208: 4-hydroxybenzoate formation | H2O + 4-hydroxybenoyl-CoA ⇌ CoA + H+ + 4-Hydroxybenzoate | cytosol | - | - | -
rxn12239: 4-hydroxy-benzyl-alcohol dehydrogenase | NAD + 4-Hydroxy-benzylalcohol ⇌ NADH + H+ + p-Hydroxybenzaldehyde | cytosol | - | - | -
rxn01210: 10-Formyltetrahydrofolate:L-glutamate ligase (ADP-forming) | ATP + L-Glutamate + 10-Formyltetrahydrofolate → ADP + Phosphate + H+ + 10-Formyl-THF-L-glutamate | cytosol | 6.3.2.12, 6.3.2.17 | - | -
rxn06882: 10-Formyltetrahydrofolyl L-glutamate:L-glutamate gamma-ligase | ATP + L-Glutamate + 10-Formyl-THF-L-glutamate → ADP + Phosphate + H+ + 10-Formyl-THF-polyglutamate | cytosol | 6.3.2.17 | - | -
rxn02236: Aromatic-amino-acid:2-oxoglutarate aminotransferase | L-Glutamate + Aromatic oxo acid → 2-Oxoglutarate + 3 H+ + Aromatic amino acid | cytosol | 2.6.1.57 | - | -
rxn02339: 4-Hydroxy-L-glutamate:2-oxoglutarate aminotransferase | 2-Oxoglutarate + 4-Hydroxy-L-glutamate ⇌ L-Glutamate + 4-Hydroxy-2-oxoglutarate | cytosol | 2.6.1.23, 2.6.1.1 | - | -
rxn02792: (5-Glutamyl)-peptide:amino-acid 5-glutamyltransferase | L-Glutamate + H+ + L-3-Cyanoalanine → H2O + CO2 + gamma-Glutamyl-3-aminopropiononitrile | cytosol | 2.3.2.2 | - | -
rxn05760: L-Glutamate:ferredoxin oxidoreductase (transaminating) | 2 L-Glutamate + Oxidizedferredoxin ⇌ 2-Oxoglutarate + L-Glutamine + 2 H+ + Reducedferredoxin | cytosol | 1.4.7.1 | - | -
rxn05794: Oxalosuccinate:NADP+ oxidoreductase (decarboxylating) | NADPH + CO2 + 2-Oxoglutarate → NADP + 2 H+ + Oxalosuccinate | cytosol | 1.1.1.42 | - | -
rxn11732 | NADH + 2-Oxoglutarate + H+ → NAD + 2-Hydroxyglutarate | cytosol | 1.1.1.95 | - | -
rxn05940: 2-oxobutanoate:ferredoxin 2-oxidoreductase (CoA-propionylating) | CoA + 2-Oxobutyrate + Oxidizedferredoxin ⇌ CO2 + H+ + Propionyl-CoA + Reducedferredoxin | cytosol | 1.2.7.1, 1.2.7.2 | - | -
rxn07193: 3-(indol-3-yl)pyruvate:ferredoxin oxidoreductase | CO2 + H+ + S-2-(Indol-3-yl)acetyl-CoA + Reducedferredoxin → CoA + Indolepyruvate + Oxidizedferredoxin | cytosol | 1.2.7.8 | - | -
rxn05759: Reduced ferredoxin:H+ oxidoreductase | 2 Oxidizedferredoxin + H2 → 2 H+ + 2 Reducedferredoxin | cytosol | 1.12.7.2 | - | -
rxn06528: (5-Glutamyl)-peptide:amino-acid 5-glutamyltransferase | H2O + R-S-Glutathione ⇌ L-Glutamate + R-S-Alanylglycine | cytosol | 2.3.2.2 | - | -
rxn06200: Phosphoenolpyruvate:protein-L-histidine N-pros-phosphotransferase | Pyruvate + H+ + Protein N-pros-phosphohistidine → Phosphoenolpyruvate + Protein histidine | cytosol | 2.7.3.9 | - | -
rxn00460: UTP:pyruvate O2-phosphotransferase | UDP + Phosphoenolpyruvate → Pyruvate + UTP | cytosol | 2.7.1.40 | - | -
rxn10951: PDH2 | CoA + Pyruvate + FMN + H+ → CO2 + Acetyl-CoA + FMNH2 | cytosol | 1.2.7.1 | - | -
rxn11007: TMDSf | 5-10-Methylenetetrahydrofolate + dUMP + FMNH2 ⇌ FMN + Tetrahydrofolate + dTMP | cytosol | 2.1.1.45 | - | -
rxn00685: 5,6,7,8-Tetrahydrofolate:NAD+ oxidoreductase | NAD + Tetrahydrofolate → NADH + 3 H+ + Folate | cytosol | 1.5.1.3 | - | -
rxn00687: 5,6,7,8-Tetrahydrofolate:NADP+ oxidoreductase | NADP + Tetrahydrofolate → NADPH + 3 H+ + Folate | cytosol | 1.5.1.3 | - | -
rxn13147: Hypothetical enzyme | H2O + Pyruvate + Glyceraldehyde3-phosphate → Phosphate + CO2 + 1-Deoxy-D-xylulose | cytosol | - | - | -
rxn10816: thiazole synthesis from xylulose | L-Tyrosine + L-Cysteine + 1-Deoxy-D-xylulose → H2O + CO2 + NH3 + Pyruvate + 2 H+ + 4-Methyl-5--2-hydroxyethyl-thiazole + 4-Hydroxy-benzylalcohol | cytosol | - | - | -
rxn90004 | Pyruvate + dCTP ⇌ Phosphoenolpyruvate + dCDP | cytosol | 2.7.1.40 | - | -
rxn00517: ITP:pyruvate O2-phosphotransferase | Phosphoenolpyruvate + IDP → Pyruvate + ITP | cytosol | 2.7.1.40 | - | -
rxn90005 | Pyruvate + TTP ⇌ Phosphoenolpyruvate + dTDP | cytosol | 2.7.1.40 | - | -
rxn00557: ITP:D-fructose-6-phosphate 1-phosphotransferase | ITP + D-fructose-6-phosphate → IDP + D-fructose-1,6-bisphosphate | cytosol | 2.7.1.11 | - | -
rxn08067: adentylate kinase (ITP) | AMP + ITP ⇌ ADP + IDP | cytosol | 2.7.4.3 | - | -
rxn01348: ITP:Sedoheptulose 7-phosphate 1-phosphotransferase | ITP + Sedoheptulose7-phosphate → IDP + Sedoheptulose 1,7-bisphosphate | cytosol | 2.7.1.11 | - | -
rxn00556: UTP:D-fructose-6-phosphate 1-phosphotransferase | UTP + D-fructose-6-phosphate → UDP + D-fructose-1,6-bisphosphate | cytosol | 2.7.1.11 | - | -
rxn01347: UTP:Sedoheptulose 7-phosphate 1-phosphotransferase | UTP + Sedoheptulose7-phosphate → UDP + Sedoheptulose 1,7-bisphosphate | cytosol | 2.7.1.11 | - | -
rxn09238: ribonucleoside-triphosphate reductase (UTP) (flavodoxin) | UTP + flavodoxin (reduced) ⇌ H2O + dUTP + flavodoxin (oxidized) | cytosol | - | - | -
rxn08519: flavodoxin reductase (NADPH) | NADPH + H+ + flavodoxin (oxidized) ⇌ NADP + flavodoxin (reduced) | cytosol | 1.18.1.2 | - | -
rxn09235: ribonucleoside-triphosphate reductase (ATP) (flavodoxin) | ATP + flavodoxin (reduced) ⇌ H2O + dATP + flavodoxin (oxidized) | cytosol | - | - | -
rxn90003 | H+ + dATP + 3-Phosphoglycerate ⇌ dADP + 1,3-Bisphospho-D-glycerate | cytosol | 2.7.2.3 | - | -
rxn90002 | H+ + 3-Phosphoglycerate + dGTP ⇌ 1,3-Bisphospho-D-glycerate + dGDP | cytosol | 2.7.2.3 | - | -
rxn09237: ribonucleoside-triphosphate reductase (CTP) (flavodoxin) | CTP + flavodoxin (reduced) ⇌ H2O + dCTP + flavodoxin (oxidized) | cytosol | - | - | -
rxn09486: UDP-N-acetylglucosamine diphosphorylase | UTP + N-Acetyl-D-glucosamine1-phosphate ⇌ PPi + UDP-N-acetyl-D-galactosamine | cytosol | 2.7.7.23 | - | -
rxn06741: UDP-N-acetyl-D-galactosamine:D-glucuronyl-N-acetyl-1,3-beta-D- | UDP-N-acetyl-D-galactosamine + D-Glucuronyl-N-acetyl-1,3-beta-D-galactosaminylproteoglycan ⇌ UDP + N-Acetyl-beta-D-galactosaminyl-1,4-beta-D-glucuronyl-N-acetyl-1,3- beta-D-galactosaminylproteoglycan | cytosol | 2.4.1.175 | - | -
rxn09340: UDP-N-acetyl-D-galactosamine pyrophosphohydrolase (periplasm) | H2O + UDP-N-acetyl-D-galactosamine → UMP + N-Acetyl-D-galactosamine 1-phosphate | cytosol | 3.6.1.45 | - | -
rxn03902: UDPMurAc(oyl-L-Ala-D-gamma-Glu-L-Lys-D-Ala-D-Ala):undecaprenyl- | Undecaprenylphosphate + UDP-N-acetylmuramoyl-L-alanyl-D-glutamyl-L-lysyl-D-alanyl-D-alanine ⇌ UMP + N-acetylmuramoyl-L-alanyl-D-glutamyl-L-lysyl-D-alanyl-D-alanine-diphosphoundecaprenol | cytosol | 2.7.8.13 | - | -
rxn03405: UDP-N-acetylglucosamine-N-acetylmuramyl-(pentapeptide)pyrophosphoryl-undecaprenol N-acetylglucosamine transferase | UDP-N-acetylglucosamine + N-acetylmuramoyl-L-alanyl-D-glutamyl-L-lysyl-D-alanyl-D-alanine-diphosphoundecaprenol ⇌ UDP + Undecaprenyl-diphospho-N-acetylmuramoyl-(N-acetylglucosamine)-L-alanyl-D-glutamyl-L-lysyl-D-alanyl-D-alanine | cytosol | 2.4.1.227 | - | -
rxn03406: Undecaprenyl-diphospho-N-acetylmuramoyl-(N-acetylglucosamine)- | ATP + NH3 + Undecaprenyl-diphospho-N-acetylmuramoyl-(N-acetylglucosamine)-L-alanyl-D-glutamyl-L-lysyl-D-alanyl-D-alanine → ADP + Phosphate + H+ + Undecaprenyl-diphospho-N-acetylmuramoyl-(N-acetylglucosamine)-L-alanyl-D-glutaminyl-L-lysyl-D-alanyl-D-alanine | cytosol | 6.3.1.2 | - | -
rxn09614: mevalonate kinase (utp) | UTP + Mevalonic acid → UDP + 5-phosphomevalonate | cytosol | 2.7.1.36 | - | -
rxn03194: (S)-2-Aceto-2-hydroxybutanoate pyruvate-lyase (carboxylating) | 2-Oxobutyrate + 2-Hydroxyethyl-ThPP → TPP + 2-Aceto-2-hydroxybutanoate | cytosol | 2.2.1.6 | - | -
rxn04676: D-xylulose-5-phosphate:thiamin diphosphate | TPP + D-Xylulose5-phosphate ⇌ Glyceraldehyde3-phosphate + 2-(1,2-Dihydroxyethyl)-TPP | cytosol | 2.2.1.1, 2.2.1.3 | - | -
rxn04678: D-Sedoheptulose-7-phosphate:thiamin diphosphate | TPP + Sedoheptulose7-phosphate ⇌ ribose-5-phosphate + 2-(1,2-Dihydroxyethyl)-TPP | cytosol | 2.2.1.1 | - | -
rxn01346: CTP:Sedoheptulose 7-phosphate 1-phosphotransferase | CTP + Sedoheptulose7-phosphate → CDP + Sedoheptulose 1,7-bisphosphate | cytosol | 2.7.1.11 | - | -
rxn01892: CTP:N-acylneuraminate cytidylyltransferase | CTP + N-Acylneuraminate → PPi + CMP-N-acylneuraminate | cytosol | 2.7.7.43 | - | -
rxn08306: CDP-diacylglycerol synthetase (n-C12:0) | CTP + 1,2-didodecanoyl-sn-glycerol 3-phosphate ⇌ PPi + CDP-1,2-didodecanoylglycerol | cytosol | 2.7.7.41 | - | -
rxn09108: Phosphatidylglycerol synthase (n-C12:0) | Glycerol-3-phosphate + CDP-1,2-didodecanoylglycerol ⇌ CMP + Phosphatidylglycerophosphate didodecanoyl | cytosol | 2.7.8.5 | - | -
rxn09101: phosphatidylglycerol phosphate phosphatase (n-C14:0) | H2O + Phosphatidylglycerophosphate didodecanoyl → Phosphate + H+ + Phosphatidylglycerol didodecanoyl | cytosol | 3.1.3.27 | - | -
rxn09205: Phosphatidylserine syntase (n-C12:0) | L-Serine + CDP-1,2-didodecanoylglycerol → CMP + H+ + phosphatidylserine didodecanoyl | cytosol | 2.7.8.8 | - | -
rxn09197: Phosphatidylserine decarboxylase (n-C12:0) | 2 H+ + phosphatidylserine didodecanoyl ⇌ CO2 + phosphatidylethanolamine didodecanoyl | cytosol | 4.1.1.65 | - | -
rxn08307: CDP-diacylglycerol synthetase (n-C14:0) | CTP + 1,2-ditetradecanoyl-sn-glycerol 3-phosphate ⇌ PPi + CDP-1,2-ditetradecanoylglycerol | cytosol | 2.7.7.41 | - | -
rxn09109: Phosphatidylglycerol synthase (n-C14:0) | Glycerol-3-phosphate + CDP-1,2-ditetradecanoylglycerol ⇌ CMP + Phosphatidylglycerophosphate ditetradecanoyl | cytosol | 2.7.8.5 | - | -
rxn09102: phosphatidylglycerol phosphate phosphatase (n-C14:0) | H2O + Phosphatidylglycerophosphate ditetradecanoyl → Phosphate + H+ + Phosphatidylglycerol ditetradecanoyl | cytosol | 3.1.3.27 | - | -
rxn09206: Phosphatidylserine syntase (n-C14:0) | L-Serine + CDP-1,2-ditetradecanoylglycerol → CMP + H+ + phosphatidylserine ditetradecanoyl | cytosol | 2.7.8.8 | - | -